A KEGG organism pathway
Organism: Pseudoalteromonas aliena (Prokaryotes > Bacteria > other Gammaproteobacteria > Pseudoalteromonas)
The steps and any description are KEGG's general ones. This genome's genes are matched to them by orthology.
Only part of this genome's gene assignments is listed here.

Reactions:
Digalactosylceramide => Galactosylceramide. Digalactosylceramide + H2O <=> Galactosylceramide + D-Galactose (R04019, EC 3.2.1.22). Catalysed by alpha-galactosidase: B0W48_18235.
Gangliotriaosylceramide-II3 sulfate => Lactosylceramide sulfate. Gangliotriaosylceramide-II3 sulfate + H2O <=> Lactosylceramide sulfate + N-Acetyl-D-galactosamine (R12963, EC 3.2.1.52). Catalysed by hexosaminidase: B0W48_02365.
Globoside => alpha-D-Galactosyl-(1->4)-beta-D-galactosyl-(1->4)-beta-D-glucosyl-(1<->1)-ceramide. alpha-D-Galactosyl-(1->4)-beta-D-galactosyl-(1->4)-beta-D-glucosyl-(1<->1)-ceramide + N-Acetyl-D-galactosamine <=> Globoside + H2O (R04184, EC 3.2.1.52). Catalysed by hexosaminidase: B0W48_02365.
alpha-D-Galactosyl-(1->4)-beta-D-galactosyl-(1->4)-beta-D-glucosyl-(1<->1)-ceramide => Lactosylceramide. alpha-D-Galactosyl-(1->4)-beta-D-galactosyl-(1->4)-beta-D-glucosyl-(1<->1)-ceramide + H2O <=> D-Galactose + Lactosylceramide (R03618, EC 3.2.1.22). Catalysed by alpha-galactosidase: B0W48_18235.
N-Acetyl-D-galactosaminyl-(N-acetylneuraminyl)-D-galactosyl-D-glucosylceramide => GM3. N-Acetyl-D-galactosaminyl-(N-acetylneuraminyl)-D-galactosyl-D-glucosylceramide + H2O <=> GM3 + N-Acetyl-D-galactosamine (R04586, EC 3.2.1.52). Catalysed by hexosaminidase: B0W48_02365.
GA2 => Lactosylceramide. GA2 + H2O <=> Lactosylceramide + N-Acetyl-D-galactosamine (R03492, EC 3.2.1.52). Catalysed by hexosaminidase: B0W48_02365.

Name of this pathway: Sphingolipid metabolism - Pseudoalteromonas aliena
KEGG pathway paln00600
Class: Metabolism > Lipid metabolism
